Target: Maf
Organism: Mus musculus (translated from human by orthology)
Identifier: P54843
Protein name: Transcription factor Maf

Regulation collected from pathway and interaction resources:
- Gsk3a (Glycogen synthase kinase-3 alpha) activates (majority of sources) or inhibits Maf [SIGNOR; PMID 18042454]
- Gsk3b (Glycogen synthase kinase-3 beta) activates (majority of sources) or inhibits Maf [SIGNOR; PMID 18042454]
- Hoxd12 (Homeobox protein Hox-D12) inhibits Maf [SIGNOR; PMID 11036080]
- Pax6 (Paired box protein Pax-6) activates Maf [SPIKE; PMID 12128206]
- Prrx1 (Paired mesoderm homeobox protein 1) inhibits Maf [SIGNOR; PMID 11036080]
- Tec activates Maf [RLIMS-P, SIGNOR; PMID 25993510]
- Pax6 (Paired box protein Pax-6) induces transcription of Maf [ExTRI, GEREDB, Pavlidis2021; PMID 11222774, 14521912, 19223471, 21998302]
- Maf (Transcription factor Maf) induces transcription of Maf [ExTRI, Pavlidis2021; PMID 11222774, 11842109, 21998302]
- Batf (Basic leucine zipper transcriptional factor ATF-like) induces transcription of Maf [Pavlidis2021; PMID 26278622]
- Fos (Protein c-Fos) induces transcription of Maf [DoRothEA-A, HTRI, HTRIdb, PAZAR, DoRothEA confidence A; PMID 21163924]
- Foxp3 (Forkhead box protein P3) regulates transcription of Maf [HTRIdb; PMID 20554955]
- Satb1 induces transcription of Maf [GEREDB, Pavlidis2021; PMID 17057718]
- Stat5a (Signal transducer and activator of transcription 5A) induces transcription of Maf [ExTRI, Pavlidis2021; PMID 21876034]
- Stat5b (Signal transducer and activator of transcription 5B) induces transcription of Maf [Pavlidis2021; PMID 21876034]
- Tp53 (Cellular tumor antigen p53) induces transcription of Maf [ExTRI, NTNU.Curated, PAZAR, DoRothEA confidence D; PMID 22827438]
- Transcription factors without a cited paper, each regulates transcription of Maf: Gata3 [KEGG, PAZAR, DoRothEA confidence A]
- Phosphorylation at Tyr21 by Tec [RLIMS-P, SIGNOR; PMID 25993510]; Tec [PhosphoSite]
- Phosphorylation at Tyr92 by Tec [PhosphoSite]
- Phosphorylation at Tyr131 by Tec [PhosphoSite]
- Binding partners, no direction known: Ep300 [HPRD, Lit-BM-17; PMID 11943779]; Fos [BioGRID, HPRD, Lit-BM-17; PMID 21163924, 8108109, 23661758]; Maf [BioGRID, HINT, HPRD, IntAct, Lit-BM-17; PMID 12149651, 20102225, 12011435, 23661758]; Nfatc1 [Cui2007, Wang]; Sox9 [HPRD, Lit-BM-17, SPIKE; PMID 12381733]